MapMan bin: Amino acid metabolism > biosynthesis > aspartate family > aspartate-derived amino acids > isoleucine > dihydroxy-acid dehydratase
Species: Cucumis sativus L.
Database: MapMan bin assignment (PLAZA 5.0)
Identifier: 4.1.2.2.8.5
Parent bin: Amino acid metabolism > biosynthesis > aspartate family > aspartate-derived amino acids > isoleucine

Genes assigned to this bin (1):
- CsaV3_3G011200
